Organism: Quercus lobata
Source: MapMan bin assignment (PLAZA 5.0)

Helicase component SKI2 (2):
- LOC115985420 (RNA helicase, ATP-dependent, SK12/DOB1 protein)
- QL93p2004_0004

Component SKI3 (1):
QL02p016300

Component SKI8/VIP3 (1):
- VIP3 (Transducin/WD40 repeat-like superfamily protein)

EXO9 interaction GTPase (1):
- QL12p024915

MapMan bin: RNA processing > RNA surveillance > exosome complex > associated co-factor activities > SUPERKILLER (SKI) regulation complex
Identifier: 16.4.1.2.6
Parent bin: RNA processing > RNA surveillance > exosome complex > associated co-factor activities
Child terms with annotated genes: RNA processing > RNA surveillance > exosome complex > associated co-factor activities > SUPERKILLER (SKI) regulation complex > RNA helicase component SKI2 (2); RNA processing > RNA surveillance > exosome complex > associated co-factor activities > SUPERKILLER (SKI) regulation complex > component SKI3 (1); RNA processing > RNA surveillance > exosome complex > associated co-factor activities > SUPERKILLER (SKI) regulation complex > component SKI8/VIP3 (1); RNA processing > RNA surveillance > exosome complex > associated co-factor activities > SUPERKILLER (SKI) regulation complex > associated EXO9 interaction GTPase (SKI7) (1)
